Organism: Brassica oleracea
Source: MapMan bin assignment (PLAZA 5.0)

Genes assigned to this bin (12):
BolC3t13342H, BolC3t16661H, BolC9t58987H, BolC3t15683H, BolC2t06758H, BolC5t34552H, BolC2t06713H, BolC3t16263H, BolC5t35097H, BolC3t16662H, BolC1t05916H, BolC9t58896H

MapMan bin: Carbohydrate metabolism > nucleotide sugar biosynthesis > UDP-L-arabinose biosynthesis > UDP-L-arabinose mutase
Identifier: 3.13.7.3
Parent bin: Carbohydrate metabolism > nucleotide sugar biosynthesis > UDP-L-arabinose biosynthesis
